iYali4 (Yarrowia_lipolytica_W29-GEM): Galactose metabolism / Amino sugar and nucleotide sugar metabolism / Biosynthesis of secondary metabolites
Organism: Yarrowia lipolytica CLIB122
3 reactions and 2 genes.

1. galactokinase
   ATP + D-galactose → ADP + alpha-D-galactose 1-phosphate + H+  (cytoplasm)
   Genes: YALI0C13090g

2. galactose-1-phosphate uridylyltransferase
   alpha-D-galactose 1-phosphate + H+ + UTP → diphosphate + UDP-D-galactose  (cytoplasm)
   Genes: YALI0F23947g

3. UDPglucose--hexose-1-phosphate uridylyltransferase
   alpha-D-galactose 1-phosphate + UDP-D-glucose ⇌ D-glucose 1-phosphate + UDP-D-galactose  (cytoplasm)
   Genes: YALI0F23947g

Genes: YALI0C13090g, YALI0F23947g